Organism: Steroidobacter agaridevorans. Proteins placed by automatic annotation (unreviewed entries).

Sub-pathway: chorismate from D-erythrose 4-phosphate and phosphoenolpyruvate
Step 1 of 7: 3-deoxy-7-phosphoheptulonate synthase (EC 2.5.1.54). Genes: aroG (GCM10011487_48950, A0A829YHJ0)
  D-erythrose 4-phosphate + phosphoenolpyruvate + H2O = 7-phospho-2-dehydro-3-deoxy-D-arabino-heptonate + phosphate [RHEA:14717]
Step 2 of 7: 3-dehydroquinate synthase (EC 4.2.3.4). Genes: aroB (GCM10011487_02720, A0A829Y6P0)
  7-phospho-2-dehydro-3-deoxy-D-arabino-heptonate = 3-dehydroquinate + phosphate [RHEA:21968]
Step 3 of 7: 3-dehydroquinate dehydratase (EC 4.2.1.10). Genes: aroQ1 (GCM10011487_10530, A0A829Y7N8)
  3-dehydroquinate = 3-dehydroshikimate + H2O [RHEA:21096]
Step 4 of 7: shikimate dehydrogenase (NADP(+)) (EC 1.1.1.25). Genes: aroE (GCM10011487_06790, A0A829Y603)
  shikimate + NADP(+) = 3-dehydroshikimate + NADPH + H(+) [RHEA:17737]
Step 5 of 7: shikimate kinase (EC 2.7.1.71). Genes: aroK (GCM10011487_02730, A0A829Y5A5)
  shikimate + ATP = 3-phosphoshikimate + ADP + H(+) [RHEA:13121]
Step 6 of 7: 3-phosphoshikimate 1-carboxyvinyltransferase (EC 2.5.1.19). Genes: aroA (GCM10011487_63130, A0A829YNC0)
  3-phosphoshikimate + phosphoenolpyruvate = 5-O-(1-carboxyvinyl)-3-phosphoshikimate + phosphate [RHEA:21256]
Step 7 of 7: chorismate synthase (EC 4.2.3.5). Genes: aroC (GCM10011487_17260, A0A829YAI8)
  5-O-(1-carboxyvinyl)-3-phosphoshikimate = chorismate + phosphate [RHEA:21020]

Pathway: chorismate biosynthesis (metabolic intermediate biosynthesis) in Steroidobacter agaridevorans.
